# External stimuli response > symbiont > symbiosis signalling pathway > CCaMK-IPD3 kinase complex

Organism: Elaeis guineensis
Source: MapMan bin assignment (PLAZA 5.0)

External stimuli response > symbiont > symbiosis signalling pathway > CCaMK-IPD3 kinase complex > component CCaMK (1):
p5.00_sc00003_p0434

External stimuli response > symbiont > symbiosis signalling pathway > CCaMK-IPD3 kinase complex > component IPD3/CYCLOPS (1):
- p5.00_sc00081_p0006

Identifier: 26.10.1.5
Parent bin: External stimuli response > symbiont > symbiosis signalling pathway
Child terms with annotated genes: External stimuli response > symbiont > symbiosis signalling pathway > CCaMK-IPD3 kinase complex > component CCaMK (1); External stimuli response > symbiont > symbiosis signalling pathway > CCaMK-IPD3 kinase complex > component IPD3/CYCLOPS (1)
